Starch and sucrose metabolism - Luteolibacter sp. LG18
KEGG pathway lui00500
Organism: Luteolibacter sp. LG18 (Prokaryotes > Bacteria > Verrucomicrobiota > Luteolibacter)
The steps and any description are KEGG's general ones. This genome's genes are matched to them by orthology.
Class: Metabolism > Carbohydrate metabolism

[Glycogen biosynthesis, glucose-1P => glycogen/starch (module M00854, partly present)]
Step 1: D-Glucose 1-phosphate => UDP-glucose. UTP + D-Glucose 1-phosphate <=> Diphosphate + UDP-glucose (R00289, EC 2.7.7.9). Catalysed by UTP--glucose-1-phosphate uridylyltransferase: llg_36160.
Step 2: UDP-glucose => Amylose. Reaction R00292. No gene is listed for this step.
Step 3: From the substrate of step 1: D-Glucose 1-phosphate => ADP-glucose. Reaction R00948. No gene is listed for this step.
Step 4: ADP-glucose => Amylose. ADP-glucose + Amylose <=> ADP + Amylose (R02421, EC 2.4.1.21). Catalysed by starch synthase: glgA (llg_14290).
Step 5: Amylose <=> Starch (R02110, EC 2.4.1.18). Catalysed by 1,4-alpha-glucan branching enzyme: llg_21150, glgB (llg_25910).

[Glycogen degradation, glycogen => glucose-6P (module M00855, partly present)]
Step 1: Starch => D-Glucose 1-phosphate. Starch + Orthophosphate <=> Amylose + D-Glucose 1-phosphate (R02111, EC 2.4.1.1). Catalysed by glycogen phosphorylase: llg_13080; 4-alpha-glucanotransferase: malQ (llg_36730).
Step 2: D-Glucose 1-phosphate <=> D-Glucose 6-phosphate (R08639, EC 5.4.2.2). Catalysed by phosphoglucomutase: pgcA (llg_33590).

[Further reactions]
D-Glucose 1-phosphate => CDP-glucose. CTP + D-Glucose 1-phosphate <=> Diphosphate + CDP-glucose (R00956, EC 2.7.7.33). Catalysed by glucose-1-phosphate cytidylyltransferase: llg_16180.
D-Glucose => D-Glucose 6-phosphate. ATP + D-Glucose <=> ADP + D-Glucose 6-phosphate (R00299, EC 2.7.1.2). Catalysed by glucokinase: llg_10180.
D-Glucose 6-phosphate <=> D-Fructose 6-phosphate (R00771, EC 5.3.1.9). Catalysed by glucose-6-phosphate isomerase: pgi (llg_37660).
Cellobiose => D-Glucose. Cellobiose + H2O <=> 2 D-Glucose (R00306, EC 3.2.1.21). Catalysed by beta-glucosidase: bglB (llg_20850).
Cellodextrin => Cellobiose + D-Glucose. Cellodextrin + (n-2) H2O <=> (n-2) D-Glucose + Cellobiose (R02887, EC 3.2.1.21). Catalysed by beta-glucosidase: bglB.
Starch <=> Dextrin + Maltose (R02112, EC 3.2.1.1). Catalysed by alpha-amylase: llg_19930.
Maltose => D-Glucose. Maltose + H2O <=> 2 D-Glucose (R00028, EC 3.2.1.20). Catalysed by alpha-glucosidase: llg_19910.
Maltose => D-Glucose + Amylose. Amylose + n D-Glucose <=> n Maltose (R05196, EC 2.4.1.25). Catalysed by 4-alpha-glucanotransferase: malQ.
Maltodextrin => Maltose. Maltodextrin + H2O <=> Maltose (R11262, EC 3.2.1.1). Catalysed by alpha-amylase: llg_19930.
Sucrose => D-Glucose + D-Fructose. Sucrose + H2O <=> D-Fructose + D-Glucose (R00801, EC 3.2.1.20). Catalysed by alpha-glucosidase: llg_19910.
D-Fructose => D-Fructose 6-phosphate. ATP + D-Fructose <=> ADP + D-Fructose 6-phosphate (R00760, EC 2.7.1.4). Catalysed by fructokinase: llg_28430.
beta-D-Glucoside => D-Glucose. beta-D-Glucoside + H2O <=> D-Glucose + ROH (R03527, EC 3.2.1.21). Catalysed by beta-glucosidase: bglB.
